Organism: Actinacidiphila guanduensis. Proteins placed by automatic annotation (unreviewed entries).

Member: pyridoxal 5'-phosphate synthase (glutamine hydrolyzing) (EC 4.3.3.6). Genes: pdxS (SAMN05216259_11117, A0A1H0KZM5)
  aldehydo-D-ribose 5-phosphate + D-glyceraldehyde 3-phosphate + L-glutamine = pyridoxal 5'-phosphate + L-glutamate + phosphate + 3 H2O + H(+) [RHEA:31507]
Member: pyridoxal 5'-phosphate synthase (glutamine hydrolyzing) (EC 4.3.3.6); glutaminase (EC 3.5.1.2). Genes: pdxT (SAMN05216259_11116, A0A1H0KYX2)
  aldehydo-D-ribose 5-phosphate + D-glyceraldehyde 3-phosphate + L-glutamine = pyridoxal 5'-phosphate + L-glutamate + phosphate + 3 H2O + H(+) [RHEA:31507]
  L-glutamine + H2O = L-glutamate + NH4(+) [RHEA:15889]

Pathway: pyridoxal 5'-phosphate biosynthesis (cofactor biosynthesis) in Actinacidiphila guanduensis.
